EMBL GEMs Amycolatopsis japonica MG417 CF17: Cell Envelope Biosynthesis
Organism: Amycolatopsis japonica MG417 CF17
108 reactions and 53 genes.
The model file names no subsystems; reactions are grouped by the subsystem or pathway that their identifiers have in BiGG, VMH, KEGG or MetaCyc, so a group may be only a fragment of its pathway.

1. 3-oxoacyl-[acyl-carrier-protein] reductase (n-C4:0) (3OAR40), EC 1.1.1.100
   Acetoacetyl-ACP + H+ + Nicotinamide adenine dinucleotide phosphate - reduced <-> (3R)-3-Hydroxyacyl-[acyl-carrier protein] + Nicotinamide adenine dinucleotide phosphate  (cytosol)
   Genes: fabG [WP_020637045_1] or AJAP_RS26520 [WP_038516233_1] or AJAP_RS32030 [WP_038518420_1] or WP_084097992.1

2. 3-hydroxyacyl-[acyl-carrier-protein] dehydratase (n-C4:0) (3HAD40), EC 4.2.1.58
   (3R)-3-Hydroxyacyl-[acyl-carrier protein] -> But-2-enoyl-[acyl-carrier protein] + H2O  (cytosol)

3. Enoyl-[acyl-carrier-protein] reductase (NADH) (n-C4:0) (EAR40x), EC 2.3.1.-
   But-2-enoyl-[acyl-carrier protein] + H+ + Nicotinamide adenine dinucleotide - reduced -> Butyryl-ACP (n-C4:0ACP) + Nicotinamide adenine dinucleotide  (cytosol)
   Genes: AJAP_RS25805 [WP_038515908_1]

4. 3-oxoacyl-[acyl-carrier-protein] synthase (n-C6:0) (3OAS60), EC 2.3.1.86
   Butyryl-ACP (n-C4:0ACP) + H+ + Malonyl-[acyl-carrier protein] -> 3-Oxohexanoyl-[acyl-carrier protein] + Acyl carrier protein + CO2  (cytosol)
   Genes: AJAP_RS32550 [WP_038518654_1] or AJAP_RS01470 [WP_051972302_1]

5. 3-oxoacyl-[acyl-carrier-protein] reductase (n-C6:0) (3OAR60), EC 2.3.1.86
   3-Oxohexanoyl-[acyl-carrier protein] + H+ + Nicotinamide adenine dinucleotide phosphate - reduced <-> (R)-3-Hydroxyhexanoyl-[acyl-carrier protein] + Nicotinamide adenine dinucleotide phosphate  (cytosol)
   Genes: fabG [WP_020637045_1] or AJAP_RS26520 [WP_038516233_1] or AJAP_RS32030 [WP_038518420_1] or WP_084097992.1

6. 3-hydroxyacyl-[acyl-carrier-protein] dehydratase (n-C6:0) (3HAD60), EC 4.2.1.59
   (R)-3-Hydroxyhexanoyl-[acyl-carrier protein] -> H2O + Trans-Hex-2-enoyl-[acyl-carrier protein]  (cytosol)

7. Enoyl-[acyl-carrier-protein] reductase (NADH) (n-C6:0) (EAR60x), EC 2.3.1.-
   H+ + Nicotinamide adenine dinucleotide - reduced + Trans-Hex-2-enoyl-[acyl-carrier protein] -> Hexanoyl-ACP (n-C6:0ACP) + Nicotinamide adenine dinucleotide  (cytosol)
   Genes: AJAP_RS25805 [WP_038515908_1]

8. 3-oxoacyl-[acyl-carrier-protein] synthase (n-C8:0) (3OAS80), EC 2.3.1.86
   H+ + Hexanoyl-ACP (n-C6:0ACP) + Malonyl-[acyl-carrier protein] -> 3-Oxooctanoyl-[acyl-carrier protein] + Acyl carrier protein + CO2  (cytosol)
   Genes: AJAP_RS32550 [WP_038518654_1] or AJAP_RS01470 [WP_051972302_1]

9. 3-oxoacyl-[acyl-carrier-protein] reductase (n-C8:0) (3OAR80), EC 2.3.1.86
   3-Oxooctanoyl-[acyl-carrier protein] + H+ + Nicotinamide adenine dinucleotide phosphate - reduced <-> (R)-3-Hydroxyoctanoyl-[acyl-carrier protein] + Nicotinamide adenine dinucleotide phosphate  (cytosol)
   Genes: fabG [WP_020637045_1] or AJAP_RS26520 [WP_038516233_1] or AJAP_RS32030 [WP_038518420_1] or WP_084097992.1

10. Acyl-[acyl-carrier-protein] synthetase (n-C14:0) (AACPS1), EC 6.2.1.20
   Acyl carrier protein + ATP + Tetradecanoate (n-C14:0) -> AMP + Myristoyl-ACP (n-C14:0ACP) + Diphosphate  (cytosol)
   Genes: AJAP_RS01125 [WP_038507497_1]

11. 3-oxoacyl-[acyl-carrier-protein] synthase (n-C16:0) (3OAS160), EC 2.3.1.86
   H+ + Malonyl-[acyl-carrier protein] + Myristoyl-ACP (n-C14:0ACP) -> 3-Oxohexadecanoyl-[acyl-carrier protein] + Acyl carrier protein + CO2  (cytosol)
   Genes: AJAP_RS32550 [WP_038518654_1] or AJAP_RS01470 [WP_051972302_1]

12. 3-oxoacyl-[acyl-carrier-protein] reductase (n-C16:0) (3OAR160), EC 2.3.1.86
   3-Oxohexadecanoyl-[acyl-carrier protein] + H+ + Nicotinamide adenine dinucleotide phosphate - reduced <-> R-3-hydroxypalmitoyl-[acyl-carrier protein] + Nicotinamide adenine dinucleotide phosphate  (cytosol)
   Genes: fabG [WP_020637045_1] or AJAP_RS26520 [WP_038516233_1] or AJAP_RS32030 [WP_038518420_1] or WP_084097992.1

13. 3-hydroxyacyl-[acyl-carrier-protein] dehydratase (n-C16:0) (3HAD160), EC 4.2.1.59
   R-3-hydroxypalmitoyl-[acyl-carrier protein] -> H2O + Trans-Hexadec-2-enoyl-[acyl-carrier protein]  (cytosol)

14. Enoyl-[acyl-carrier-protein] reductase (NADH) (n-C16:0) (EAR160x), EC 1.3.1.9
   H+ + Nicotinamide adenine dinucleotide - reduced + Trans-Hexadec-2-enoyl-[acyl-carrier protein] -> Nicotinamide adenine dinucleotide + Palmitoyl-ACP (n-C16:0ACP)  (cytosol)
   Genes: AJAP_RS25805 [WP_038515908_1]

15. 3-oxoacyl-[acyl-carrier-protein] synthase (n-C18:0) (3OAS180), EC 2.3.1.41
   H+ + Malonyl-[acyl-carrier protein] + Palmitoyl-ACP (n-C16:0ACP) -> 3-Oxooctadecanoyl-[acyl-carrier protein] + Acyl carrier protein + CO2  (cytosol)
   Genes: AJAP_RS32550 [WP_038518654_1] or AJAP_RS01470 [WP_051972302_1]

16. 3-oxoacyl-[acyl-carrier-protein] reductase (n-C18:0) (3OAR180), EC 1.1.1.100
   3-Oxooctadecanoyl-[acyl-carrier protein] + H+ + Nicotinamide adenine dinucleotide phosphate - reduced <-> (R)-3-Hydroxyoctadecanoyl-[acyl-carrier protein] + Nicotinamide adenine dinucleotide phosphate  (cytosol)
   Genes: fabG [WP_020637045_1] or AJAP_RS26520 [WP_038516233_1] or AJAP_RS32030 [WP_038518420_1] or WP_084097992.1

17. 3-hydroxyacyl-[acyl-carrier-protein] dehydratase (n-C18:0) (3HAD180), EC 4.2.1.61
   (R)-3-Hydroxyoctadecanoyl-[acyl-carrier protein] -> H2O + Trans-octadec-2-enoyl-[acyl-carrier protein]  (cytosol)

18. Enoyl-[acyl-carrier-protein] reductase (NADH) (n-C18:0) (EAR180x), EC 1.3.1.9
   H+ + Nicotinamide adenine dinucleotide - reduced + Trans-octadec-2-enoyl-[acyl-carrier protein] -> Nicotinamide adenine dinucleotide + Octadecanoyl-ACP (n-C18:0ACP)  (cytosol)
   Genes: AJAP_RS25805 [WP_038515908_1]

19. Acyl-[acyl-carrier-protein] synthetase  (n-C14:1) (AACPS2), EC 6.2.1.20
   Acyl carrier protein + ATP + Tetradecenoate (n-C14:1) -> AMP + Diphosphate + Cis-tetradec-7-enoyl-[acyl-carrier protein] (n-C14:1)  (cytosol)
   Genes: AJAP_RS01125 [WP_038507497_1]

20. 3-oxoacyl-[acyl-carrier-protein] synthase (n-C16:1) (3OAS161), EC 2.3.1.41
   H+ + Malonyl-[acyl-carrier protein] + Cis-tetradec-7-enoyl-[acyl-carrier protein] (n-C14:1) -> 3-oxo-cis-palm-9-eoyl-[acyl-carrier protein] + Acyl carrier protein + CO2  (cytosol)
   Genes: AJAP_RS32550 [WP_038518654_1] or AJAP_RS01470 [WP_051972302_1]

21. 3-oxoacyl-[acyl-carrier-protein] reductase (n-C16:1) (3OAR161), EC 1.1.1.100
   3-oxo-cis-palm-9-eoyl-[acyl-carrier protein] + H+ + Nicotinamide adenine dinucleotide phosphate - reduced -> (R)-3-hydroxy-cis-palm-9-eoyl-[acyl-carrier protein] + Nicotinamide adenine dinucleotide phosphate  (cytosol)
   Genes: fabG [WP_020637045_1] or AJAP_RS26520 [WP_038516233_1] or AJAP_RS32030 [WP_038518420_1] or WP_084097992.1

22. 3-hydroxyacyl-[acyl-carrier-protein] dehydratase (n-C16:1) (3HAD161), EC 4.2.1.61
   (R)-3-hydroxy-cis-palm-9-eoyl-[acyl-carrier protein] -> H2O + Trans-3-cis-9-palmitoleoyl-[acyl-carrier protein]  (cytosol)

23. Enoyl-[acyl-carrier-protein] reductase (NADH) (n-C16:1) (EAR161x), EC 1.3.1.9
   H+ + Nicotinamide adenine dinucleotide - reduced + Trans-3-cis-9-palmitoleoyl-[acyl-carrier protein] -> Cis-hexadec-9-enoyl-[acyl-carrier protein] (n-C16:1) + Nicotinamide adenine dinucleotide  (cytosol)
   Genes: AJAP_RS25805 [WP_038515908_1]

24. 3-oxoacyl-[acyl-carrier-protein] synthase (n-C18:1) (3OAS181), EC 2.3.1.179
   H+ + Cis-hexadec-9-enoyl-[acyl-carrier protein] (n-C16:1) + Malonyl-[acyl-carrier protein] -> 3-oxo-cis-vacc-11-enoyl-[acyl-carrier protein] + Acyl carrier protein + CO2  (cytosol)
   Genes: AJAP_RS32550 [WP_038518654_1] or AJAP_RS01470 [WP_051972302_1]

25. 3-oxoacyl-[acyl-carrier-protein] reductase (n-C18:1) (3OAR181), EC 1.1.1.100
   3-oxo-cis-vacc-11-enoyl-[acyl-carrier protein] + H+ + Nicotinamide adenine dinucleotide phosphate - reduced -> (R)-3-hydroxy-cis-vacc-11-enoyl-[acyl-carrier protein] + Nicotinamide adenine dinucleotide phosphate  (cytosol)
   Genes: fabG [WP_020637045_1] or AJAP_RS26520 [WP_038516233_1] or AJAP_RS32030 [WP_038518420_1] or WP_084097992.1

26. 3-hydroxyacyl-[acyl-carrier-protein] dehydratase (n-C18:1) (3HAD181), EC 4.2.1.61
   (R)-3-hydroxy-cis-vacc-11-enoyl-[acyl-carrier protein] -> H2O + Trans-3-cis-11-vacceoyl-[acyl-carrier protein]  (cytosol)

27. Enoyl-[acyl-carrier-protein] reductase (NADH) (n-C18:1) (EAR181x), EC 1.3.1.9
   H+ + Nicotinamide adenine dinucleotide - reduced + Trans-3-cis-11-vacceoyl-[acyl-carrier protein] -> Nicotinamide adenine dinucleotide + Cis-octadec-11-enoyl-[acyl-carrier protein] (n-C18:1)  (cytosol)
   Genes: AJAP_RS25805 [WP_038515908_1]

28. Acyl-[acyl-carrier-protein] synthetase  (n-C16:0) (AACPS3), EC 6.2.1.20
   Acyl carrier protein + ATP + Hexadecanoate (n-C16:0) -> AMP + Palmitoyl-ACP (n-C16:0ACP) + Diphosphate  (cytosol)
   Genes: AJAP_RS01125 [WP_038507497_1]

29. Fatty-acyl-ACP hydrolase (FA160ACPHi), EC 3.1.2.14
   H2O + Palmitoyl-ACP (n-C16:0ACP) -> Acyl carrier protein + H+ + Hexadecanoate (n-C16:0)  (cytosol)
   Genes: AJAP_RS36080 [WP_016331051_1] and acpS [WP_038514980_1]

30. Acyl-[acyl-carrier-protein] synthetase  (n-C16:1) (AACPS4)
   Acyl carrier protein + ATP + Hexadecenoate (n-C16:1) -> AMP + Cis-hexadec-9-enoyl-[acyl-carrier protein] (n-C16:1) + Diphosphate  (cytosol)
   Genes: AJAP_RS01125 [WP_038507497_1]

31. Fatty-acyl-ACP hydrolase (FA161ACPHi), EC 3.1.2.14
   H2O + Cis-hexadec-9-enoyl-[acyl-carrier protein] (n-C16:1) -> Acyl carrier protein + H+ + Hexadecenoate (n-C16:1)  (cytosol)
   Genes: AJAP_RS36080 [WP_016331051_1] and acpS [WP_038514980_1]

32. Acyl-[acyl-carrier-protein] synthetase  (n-C18:1) (AACPS5)
   Acyl carrier protein + ATP + Octadecenoate (n-C18:1) -> AMP + Cis-octadec-11-enoyl-[acyl-carrier protein] (n-C18:1) + Diphosphate  (cytosol)
   Genes: AJAP_RS01125 [WP_038507497_1]

33. Acyl-[acyl-carrier-protein] synthetase  (n-C18:0) (AACPS6), EC 6.2.1.20
   Acyl carrier protein + ATP + Octadecanoate (n-C18:0) -> AMP + Octadecanoyl-ACP (n-C18:0ACP) + Diphosphate  (cytosol)
   Genes: AJAP_RS01125 [WP_038507497_1]

34. Acyl-[acyl-carrier-protein] synthetase  (n-C12:0) (AACPS7), EC 6.2.1.
   Acyl carrier protein + ATP + Dodecanoate (n-C12:0) -> AMP + Dodecanoyl-ACP (n-C12:0ACP) + Diphosphate  (cytosol)
   Genes: AJAP_RS01125 [WP_038507497_1]

35. 3-oxoacyl-[acyl-carrier-protein] synthase (n-C14:0) (3OAS140), EC 2.3.1.86
   Dodecanoyl-ACP (n-C12:0ACP) + H+ + Malonyl-[acyl-carrier protein] -> 3-Oxotetradecanoyl-[acyl-carrier protein] + Acyl carrier protein + CO2  (cytosol)
   Genes: AJAP_RS32550 [WP_038518654_1] or AJAP_RS01470 [WP_051972302_1]

36. 3-oxoacyl-[acyl-carrier-protein] reductase (n-C14:0) (3OAR140), EC 2.3.1.86
   3-Oxotetradecanoyl-[acyl-carrier protein] + H+ + Nicotinamide adenine dinucleotide phosphate - reduced <-> (R)-3-Hydroxytetradecanoyl-[acyl-carrier protein] + Nicotinamide adenine dinucleotide phosphate  (cytosol)
   Genes: fabG [WP_020637045_1] or AJAP_RS26520 [WP_038516233_1] or AJAP_RS32030 [WP_038518420_1] or WP_084097992.1

37. Acyl-[acyl-carrier-protein] synthetase  (n-C10:0) (AACPS8), EC 6.2.1.20
   Acyl carrier protein + ATP + Decanoate (n-C10:0) -> AMP + Decanoyl-ACP (n-C10:0ACP) + Diphosphate  (cytosol)
   Genes: AJAP_RS01125 [WP_038507497_1]

38. 3-oxoacyl-[acyl-carrier-protein] synthase (n-C12:0) (3OAS120), EC 2.3.1.86
   Decanoyl-ACP (n-C10:0ACP) + H+ + Malonyl-[acyl-carrier protein] -> 3-Oxododecanoyl-[acyl-carrier protein] + Acyl carrier protein + CO2  (cytosol)
   Genes: AJAP_RS32550 [WP_038518654_1] or AJAP_RS01470 [WP_051972302_1]

39. 3-oxoacyl-[acyl-carrier-protein] reductase (n-C12:0) (3OAR120), EC 2.3.1.86
   3-Oxododecanoyl-[acyl-carrier protein] + H+ + Nicotinamide adenine dinucleotide phosphate - reduced <-> (R)-3-Hydroxydodecanoyl-[acyl-carrier protein] + Nicotinamide adenine dinucleotide phosphate  (cytosol)
   Genes: fabG [WP_020637045_1] or AJAP_RS26520 [WP_038516233_1] or AJAP_RS32030 [WP_038518420_1] or WP_084097992.1

40. Acyl-[acyl-carrier-protein] synthetase  (n-C8:0) (AACPS9), EC 6.2.1.
   Acyl carrier protein + ATP + Octanoate (n-C8:0) -> AMP + Octanoyl-ACP (n-C8:0ACP) + Diphosphate  (cytosol)
   Genes: AJAP_RS01125 [WP_038507497_1]

41. 3-oxoacyl-[acyl-carrier-protein] synthase (n-C10:0) (3OAS100), EC 2.3.1.86
   H+ + Malonyl-[acyl-carrier protein] + Octanoyl-ACP (n-C8:0ACP) -> 3-Oxodecanoyl-[acyl-carrier protein] + Acyl carrier protein + CO2  (cytosol)
   Genes: AJAP_RS32550 [WP_038518654_1] or AJAP_RS01470 [WP_051972302_1]

42. 3-oxoacyl-[acyl-carrier-protein] reductase (n-C10:0) (3OAR100), EC 2.3.1.86
   3-Oxodecanoyl-[acyl-carrier protein] + H+ + Nicotinamide adenine dinucleotide phosphate - reduced <-> (R)-3-Hydroxydecanoyl-[acyl-carrier protein] + Nicotinamide adenine dinucleotide phosphate  (cytosol)
   Genes: fabG [WP_020637045_1] or AJAP_RS26520 [WP_038516233_1] or AJAP_RS32030 [WP_038518420_1] or WP_084097992.1

43. 3-hydroxyacyl-[acyl-carrier-protein] dehydratase (n-C10:0) (3HAD100), EC 4.2.1.59
   (R)-3-Hydroxydecanoyl-[acyl-carrier protein] -> H2O + Trans-Dec-2-enoyl-[acyl-carrier protein]  (cytosol)

44. Enoyl-[acyl-carrier-protein] reductase (NADH) (n-C10:0) (EAR100x), EC 2.3.1.-
   H+ + Nicotinamide adenine dinucleotide - reduced + Trans-Dec-2-enoyl-[acyl-carrier protein] -> Decanoyl-ACP (n-C10:0ACP) + Nicotinamide adenine dinucleotide  (cytosol)
   Genes: AJAP_RS25805 [WP_038515908_1]

45. Trans-2-decenoyl-ACP isomerase (T2DECAI)
   Trans-Dec-2-enoyl-[acyl-carrier protein] <-> Cis-dec-3-enoyl-[acyl-carrier protein] (n-C10:1)  (cytosol)

46. 3-oxoacyl-[acyl-carrier-protein] synthase (n-C12:1) (3OAS121), EC 2.3.1.41
   Cis-dec-3-enoyl-[acyl-carrier protein] (n-C10:1) + H+ + Malonyl-[acyl-carrier protein] -> 3-oxo-cis-dodec-5-enoyl-[acyl-carrier protein] + Acyl carrier protein + CO2  (cytosol)
   Genes: AJAP_RS32550 [WP_038518654_1] or AJAP_RS01470 [WP_051972302_1]

47. 3-oxoacyl-[acyl-carrier-protein] reductase (n-C12:1) (3OAR121), EC 1.1.1.100
   3-oxo-cis-dodec-5-enoyl-[acyl-carrier protein] + H+ + Nicotinamide adenine dinucleotide phosphate - reduced -> (R)-3-hydroxy-cis-dodec-5-enoyl-[acyl-carrier protein] + Nicotinamide adenine dinucleotide phosphate  (cytosol)
   Genes: fabG [WP_020637045_1] or AJAP_RS26520 [WP_038516233_1] or AJAP_RS32030 [WP_038518420_1] or WP_084097992.1

48. 3-hydroxyacyl-[acyl-carrier-protein] dehydratase (n-C12:1) (3HAD121), EC 4.2.1.61
   (R)-3-hydroxy-cis-dodec-5-enoyl-[acyl-carrier protein] -> H2O + Trans-3-cis-5-dodecenoyl-[acyl-carrier protein]  (cytosol)

49. Enoyl-[acyl-carrier-protein] reductase (NADH) (n-C12:1) (EAR121x), EC 1.3.1.9
   H+ + Nicotinamide adenine dinucleotide - reduced + Trans-3-cis-5-dodecenoyl-[acyl-carrier protein] -> Cis-dodec-5-enoyl-[acyl-carrier protein] (n-C12:1) + Nicotinamide adenine dinucleotide  (cytosol)
   Genes: AJAP_RS25805 [WP_038515908_1]

50. 3-oxoacyl-[acyl-carrier-protein] synthase (n-C14:1) (3OAS141), EC 2.3.1.41
   Cis-dodec-5-enoyl-[acyl-carrier protein] (n-C12:1) + H+ + Malonyl-[acyl-carrier protein] -> 3-oxo-cis-myristol-7-eoyl-[acyl-carrier protein] + Acyl carrier protein + CO2  (cytosol)
   Genes: AJAP_RS32550 [WP_038518654_1] or AJAP_RS01470 [WP_051972302_1]

51. 3-oxoacyl-[acyl-carrier-protein] reductase (n-C14:1) (3OAR141), EC 1.1.1.100
   3-oxo-cis-myristol-7-eoyl-[acyl-carrier protein] + H+ + Nicotinamide adenine dinucleotide phosphate - reduced -> (R)-3-hydroxy-cis-myristol-7-eoyl-[acyl-carrier protein] + Nicotinamide adenine dinucleotide phosphate  (cytosol)
   Genes: fabG [WP_020637045_1] or AJAP_RS26520 [WP_038516233_1] or AJAP_RS32030 [WP_038518420_1] or WP_084097992.1

52. 3-hydroxyacyl-[acyl-carrier-protein] dehydratase (n-C14:1) (3HAD141), EC 4.2.1.61
   (R)-3-hydroxy-cis-myristol-7-eoyl-[acyl-carrier protein] -> H2O + Trans-3-cis-7-myristoleoyl-[acyl-carrier protein]  (cytosol)

53. Enoyl-[acyl-carrier-protein] reductase (NADH) (n-C14:1) (EAR141x), EC 1.3.1.9
   H+ + Nicotinamide adenine dinucleotide - reduced + Trans-3-cis-7-myristoleoyl-[acyl-carrier protein] -> Nicotinamide adenine dinucleotide + Cis-tetradec-7-enoyl-[acyl-carrier protein] (n-C14:1)  (cytosol)
   Genes: AJAP_RS25805 [WP_038515908_1]

54. Fatty-acyl-ACP hydrolase (FA141ACPHi), EC 3.1.2.14
   H2O + Cis-tetradec-7-enoyl-[acyl-carrier protein] (n-C14:1) -> Acyl carrier protein + H+ + Tetradecenoate (n-C14:1)  (cytosol)
   Genes: AJAP_RS36080 [WP_016331051_1] and acpS [WP_038514980_1]

55. Fatty-acyl-ACP hydrolase (FA120ACPHi), EC 3.1.2.21
   Dodecanoyl-ACP (n-C12:0ACP) + H2O -> Acyl carrier protein + Dodecanoate (n-C12:0) + H+  (cytosol)
   Genes: AJAP_RS36080 [WP_016331051_1] and acpS [WP_038514980_1]

56. Fatty-acyl-ACP hydrolase (FA140ACPHi), EC 3.1.2.14
   H2O + Myristoyl-ACP (n-C14:0ACP) -> Acyl carrier protein + H+ + Tetradecanoate (n-C14:0)  (cytosol)
   Genes: AJAP_RS36080 [WP_016331051_1] and acpS [WP_038514980_1]

57. D-alanine-D-alanine ligase (reversible) (ALAALAr), EC 6.3.2.4
   2 D-Alanine + ATP <-> ADP + D-Alanyl-D-alanine + H+ + Phosphate  (cytosol)
   Genes: AJAP_RS22565 [WP_038515024_1] or vanA-Ao2 [WP_038518292_1] or AJAP_RS41685 [WP_038522056_1]

58. UDP-N-acetylmuramoyl-L-alanyl-D-glutamyl-meso-2,6-diaminopimeloyl-D-alanyl-D-alanine synthetase (UGMDDS), EC 6.3.2.10
   D-Alanyl-D-alanine + ATP + UDP-N-acetylmuramoyl-L-alanyl-D-gamma-glutamyl-meso-2,6-diaminopimelate -> ADP + H+ + Phosphate + UDP-N-acetylmuramoyl-L-alanyl-D-glutamyl-meso-2,6-diaminopimeloyl-D-alanyl-D-alanine  (cytosol)
   Genes: AJAP_RS27025 [WP_038516438_1]

59. Phospho-N-acetylmuramoyl-pentapeptide-transferase (meso-2,6-diaminopimelate) (PAPPT3), EC 2.7.8.13
   Undecaprenyl phosphate + UDP-N-acetylmuramoyl-L-alanyl-D-glutamyl-meso-2,6-diaminopimeloyl-D-alanyl-D-alanine -> Undecaprenyl-diphospho-N-acetylmuramoyl-L-alanyl-D-glutamyl-meso-2,6-diaminopimeloyl-D-alanyl-D-alanine + UMP  (cytosol)
   Genes: mraY [WP_016332673_1]

60. UDP-N-acetylglucosamine-N-acetylmuramyl-(pentapeptide)pyrophosphoryl-undecaprenol N-acetylglucosamine transferase (UAGPT3), EC 2.4.1.227
   UDP-N-acetyl-D-glucosamine + Undecaprenyl-diphospho-N-acetylmuramoyl-L-alanyl-D-glutamyl-meso-2,6-diaminopimeloyl-D-alanyl-D-alanine -> H+ + Undecaprenyl-diphospho-N-acetylmuramoyl-(N-acetylglucosamine)-L-ala-D-glu-meso-2,6-diaminopimeloyl-D-ala-D-ala + UDP  (cytosol)
   Genes: murG [WP_038516432_1]

61. Fatty-acid-CoA ligase (decanoate transport via vectoral Co-A coupling) (FACOAL100t2pp)
   ATP [cytosol] + Coenzyme A [cytosol] + Decanoate (n-C10:0) [periplasm] + H+ [periplasm] -> AMP [cytosol] + Decanoyl-CoA (n-C10:0CoA) [cytosol] + H+ [cytosol] + Diphosphate [cytosol]
   Genes: AJAP_RS02535 [WP_038507875_1] or AJAP_RS02915 [WP_038507971_1] or AJAP_RS03060 [WP_038508008_1] or AJAP_RS16985 [WP_038512731_1] or AJAP_RS16990 [WP_038512733_1] or AJAP_RS24055 [WP_038515398_1] or AJAP_RS28210 [WP_038516887_1] or AJAP_RS31060 [WP_038518009_1] or AJAP_RS34185 [WP_038519214_1]

62. Fatty-acid-CoA thioesterase (decanoate) (FACOAE100), EC 3.1.2.2
   Decanoyl-CoA (n-C10:0CoA) + H2O -> Coenzyme A + Decanoate (n-C10:0) + H+  (cytosol)
   Genes: tesB [WP_038516136_1]

63. Fatty-acid-CoA ligase (dodecanoate transport via vectoral Co-A coupling) (FACOAL120t2pp)
   ATP [cytosol] + Coenzyme A [cytosol] + Dodecanoate (n-C12:0) [periplasm] + H+ [periplasm] -> AMP [cytosol] + Dodecanoyl-CoA (n-C12:0CoA) [cytosol] + H+ [cytosol] + Diphosphate [cytosol]
   Genes: AJAP_RS02535 [WP_038507875_1] or AJAP_RS02915 [WP_038507971_1] or AJAP_RS03060 [WP_038508008_1] or AJAP_RS16985 [WP_038512731_1] or AJAP_RS16990 [WP_038512733_1] or AJAP_RS24055 [WP_038515398_1] or AJAP_RS28210 [WP_038516887_1] or AJAP_RS31060 [WP_038518009_1] or AJAP_RS34185 [WP_038519214_1]

64. Fatty-acid-CoA thioesterase (dodecanoate) (FACOAE120), EC 3.1.2.2
   Dodecanoyl-CoA (n-C12:0CoA) + H2O -> Coenzyme A + Dodecanoate (n-C12:0) + H+  (cytosol)
   Genes: tesB [WP_038516136_1]

65. Fatty-acid-CoA ligase (tetradecanoate transport via vectoral Co-A coupling) (FACOAL140t2pp)
   ATP [cytosol] + Coenzyme A [cytosol] + H+ [periplasm] + Tetradecanoate (n-C14:0) [periplasm] -> AMP [cytosol] + H+ [cytosol] + Diphosphate [cytosol] + Tetradecanoyl-CoA (n-C14:0CoA) [cytosol]
   Genes: AJAP_RS02535 [WP_038507875_1] or AJAP_RS02915 [WP_038507971_1] or AJAP_RS03060 [WP_038508008_1] or AJAP_RS16985 [WP_038512731_1] or AJAP_RS16990 [WP_038512733_1] or AJAP_RS24055 [WP_038515398_1] or AJAP_RS28210 [WP_038516887_1] or AJAP_RS31060 [WP_038518009_1] or AJAP_RS34185 [WP_038519214_1]

66. Fatty-acid-CoA thioesterase (tetradecanoate) (FACOAE140), EC 3.1.2.2
   H2O + Tetradecanoyl-CoA (n-C14:0CoA) -> Coenzyme A + H+ + Tetradecanoate (n-C14:0)  (cytosol)
   Genes: tesB [WP_038516136_1]

67. Fatty-acid-CoA ligase (tetradecenoate transport via vectoral Co-A coupling) (FACOAL141t2pp)
   ATP [cytosol] + Coenzyme A [cytosol] + H+ [periplasm] + Tetradecenoate (n-C14:1) [periplasm] -> AMP [cytosol] + H+ [cytosol] + Diphosphate [cytosol] + Tetradecenoyl-CoA (n-C14:1CoA) [cytosol]
   Genes: AJAP_RS02535 [WP_038507875_1] or AJAP_RS02915 [WP_038507971_1] or AJAP_RS03060 [WP_038508008_1] or AJAP_RS16990 [WP_038512733_1] or AJAP_RS24055 [WP_038515398_1] or AJAP_RS28210 [WP_038516887_1] or AJAP_RS31060 [WP_038518009_1] or AJAP_RS34185 [WP_038519214_1]

68. Fatty-acid-CoA thioesterase (tetradecenoate) (FACOAE141)
   H2O + Tetradecenoyl-CoA (n-C14:1CoA) -> Coenzyme A + H+ + Tetradecenoate (n-C14:1)  (cytosol)
   Genes: tesB [WP_038516136_1]

69. Fatty-acid-CoA ligase (hexadecanoate transport via vectoral Co-A coupling) (FACOAL160t2pp)
   ATP [cytosol] + Coenzyme A [cytosol] + H+ [periplasm] + Hexadecanoate (n-C16:0) [periplasm] -> AMP [cytosol] + H+ [cytosol] + Palmitoyl-CoA (n-C16:0CoA) [cytosol] + Diphosphate [cytosol]
   Genes: AJAP_RS02535 [WP_038507875_1] or AJAP_RS02915 [WP_038507971_1] or AJAP_RS03060 [WP_038508008_1] or AJAP_RS16985 [WP_038512731_1] or AJAP_RS16990 [WP_038512733_1] or AJAP_RS24055 [WP_038515398_1] or AJAP_RS28210 [WP_038516887_1] or AJAP_RS31060 [WP_038518009_1] or AJAP_RS34185 [WP_038519214_1]

70. Fatty-acid-CoA thioesterase (hexadecanoate) (FACOAE160), EC 3.1.2.22
   H2O + Palmitoyl-CoA (n-C16:0CoA) -> Coenzyme A + H+ + Hexadecanoate (n-C16:0)  (cytosol)
   Genes: tesB [WP_038516136_1]

71. Fatty-acid-CoA ligase (hexadecenoate transport via vectoral Co-A coupling) (FACOAL161t2pp)
   ATP [cytosol] + Coenzyme A [cytosol] + H+ [periplasm] + Hexadecenoate (n-C16:1) [periplasm] -> AMP [cytosol] + H+ [cytosol] + Hexadecenoyl-CoA (n-C16:1CoA) [cytosol] + Diphosphate [cytosol]
   Genes: AJAP_RS02535 [WP_038507875_1] or AJAP_RS02915 [WP_038507971_1] or AJAP_RS03060 [WP_038508008_1] or AJAP_RS16990 [WP_038512733_1] or AJAP_RS24055 [WP_038515398_1] or AJAP_RS28210 [WP_038516887_1] or AJAP_RS31060 [WP_038518009_1] or AJAP_RS34185 [WP_038519214_1]

72. Fatty-acid-CoA thioesterase (hexadecenoate) (FACOAE161)
   H2O + Hexadecenoyl-CoA (n-C16:1CoA) -> Coenzyme A + H+ + Hexadecenoate (n-C16:1)  (cytosol)
   Genes: tesB [WP_038516136_1]

73. Fatty-acid-CoA ligase (octadecanoate transport via vectoral Co-A coupling) (FACOAL180t2pp)
   ATP [cytosol] + Coenzyme A [cytosol] + H+ [periplasm] + Octadecanoate (n-C18:0) [periplasm] -> AMP [cytosol] + H+ [cytosol] + Diphosphate [cytosol] + Stearoyl-CoA (n-C18:0CoA) [cytosol]
   Genes: AJAP_RS02535 [WP_038507875_1] or AJAP_RS02915 [WP_038507971_1] or AJAP_RS03060 [WP_038508008_1] or AJAP_RS16990 [WP_038512733_1] or AJAP_RS24055 [WP_038515398_1] or AJAP_RS28210 [WP_038516887_1] or AJAP_RS31060 [WP_038518009_1] or AJAP_RS34185 [WP_038519214_1]

74. Fatty-acid-CoA thioesterase (octadecanoate) (FACOAE180), EC 3.1.2.2
   H2O + Stearoyl-CoA (n-C18:0CoA) -> Coenzyme A + H+ + Octadecanoate (n-C18:0)  (cytosol)
   Genes: tesB [WP_038516136_1]

75. Fatty-acid-CoA ligase (octadecenoate transport via vectoral Co-A coupling) (FACOAL181t2pp)
   ATP [cytosol] + Coenzyme A [cytosol] + H+ [periplasm] + Octadecenoate (n-C18:1) [periplasm] -> AMP [cytosol] + H+ [cytosol] + Octadecenoyl-CoA (n-C18:1CoA) [cytosol] + Diphosphate [cytosol]
   Genes: AJAP_RS02535 [WP_038507875_1] or AJAP_RS02915 [WP_038507971_1] or AJAP_RS03060 [WP_038508008_1] or AJAP_RS16990 [WP_038512733_1] or AJAP_RS24055 [WP_038515398_1] or AJAP_RS28210 [WP_038516887_1] or AJAP_RS31060 [WP_038518009_1] or AJAP_RS34185 [WP_038519214_1]

76. Fatty-acid-CoA thioesterase (octadecenoate) (FACOAE181)
   H2O + Octadecenoyl-CoA (n-C18:1CoA) -> Coenzyme A + H+ + Octadecenoate (n-C18:1)  (cytosol)
   Genes: tesB [WP_038516136_1]

77. Fatty-acid-CoA ligase (hexanoate transport via vectoral Co-A coupling) (FACOAL60t2pp)
   ATP [cytosol] + Coenzyme A [cytosol] + H+ [periplasm] + Hexanoate (n-C6:0) [periplasm] -> AMP [cytosol] + H+ [cytosol] + Hexanoyl-CoA (n-C6:0CoA) [cytosol] + Diphosphate [cytosol]
   Genes: AJAP_RS02535 [WP_038507875_1] or AJAP_RS02915 [WP_038507971_1] or AJAP_RS03060 [WP_038508008_1] or AJAP_RS16985 [WP_038512731_1] or AJAP_RS16990 [WP_038512733_1] or AJAP_RS24055 [WP_038515398_1] or AJAP_RS28210 [WP_038516887_1] or AJAP_RS31060 [WP_038518009_1] or AJAP_RS34185 [WP_038519214_1]

78. Fatty-acid-CoA thioesterase (hexanoate) (FACOAE60)
   H2O + Hexanoyl-CoA (n-C6:0CoA) -> Coenzyme A + H+ + Hexanoate (n-C6:0)  (cytosol)
   Genes: tesB [WP_038516136_1]

79. Fatty-acid-CoA ligase (octanoate transport via vectoral Co-A coupling) (FACOAL80t2pp)
   ATP [cytosol] + Coenzyme A [cytosol] + H+ [periplasm] + Octanoate (n-C8:0) [periplasm] -> AMP [cytosol] + H+ [cytosol] + Octanoyl-CoA (n-C8:0CoA) [cytosol] + Diphosphate [cytosol]
   Genes: AJAP_RS02535 [WP_038507875_1] or AJAP_RS02915 [WP_038507971_1] or AJAP_RS03060 [WP_038508008_1] or AJAP_RS16985 [WP_038512731_1] or AJAP_RS16990 [WP_038512733_1] or AJAP_RS24055 [WP_038515398_1] or AJAP_RS28210 [WP_038516887_1] or AJAP_RS31060 [WP_038518009_1] or AJAP_RS34185 [WP_038519214_1]

80. Fatty-acid-CoA thioesterase (octanoate) (FACOAE80)
   H2O + Octanoyl-CoA (n-C8:0CoA) -> Coenzyme A + H+ + Octanoate (n-C8:0)  (cytosol)
   Genes: tesB [WP_038516136_1]

81. Glucosamine-1-phosphate N-acetyltransferase (G1PACT), EC 2.3.1.157
   Acetyl-CoA + D-Glucosamine 1-phosphate -> N-Acetyl-D-glucosamine 1-phosphate + Coenzyme A + H+  (cytosol)
   Genes: glmU [WP_037340648_1]

82. UDP-N-acetylglucosamine diphosphorylase (UAGDP), EC 2.7.7.23
   N-Acetyl-D-glucosamine 1-phosphate + H+ + UTP -> Diphosphate + UDP-N-acetyl-D-glucosamine  (cytosol)
   Genes: glmU [WP_037340648_1]

83. UDP-N-acetylglucosamine 1-carboxyvinyltransferase (UAGCVT), EC 2.5.1.7
   Phosphoenolpyruvate + UDP-N-acetyl-D-glucosamine -> Phosphate + UDP-N-acetyl-3-O-(1-carboxyvinyl)-D-glucosamine  (cytosol)
   Genes: murA [WP_038508944_1]

84. UDP-N-acetylenolpyruvoylglucosamine reductase (UAPGR), EC 1.3.1.98
   H+ + Nicotinamide adenine dinucleotide phosphate - reduced + UDP-N-acetyl-3-O-(1-carboxyvinyl)-D-glucosamine -> Nicotinamide adenine dinucleotide phosphate + UDP-N-acetylmuramate  (cytosol)
   Genes: AJAP_RS36860 [WP_038520182_1]

85. UDP-N-acetylmuramoyl-L-alanine synthetase (UAMAS), EC 6.3.2.8
   L-Alanine + ATP + UDP-N-acetylmuramate -> ADP + H+ + Phosphate + UDP-N-acetylmuramoyl-L-alanine  (cytosol)
   Genes: murC [WP_038516429_1]

86. UDP-N-acetylmuramoyl-L-alanyl-D-glutamate synthetase (UAMAGS), EC 6.3.2.9
   ATP + D-Glutamate + UDP-N-acetylmuramoyl-L-alanine -> ADP + H+ + Phosphate + UDP-N-acetylmuramoyl-L-alanyl-D-glutamate  (cytosol)
   Genes: murD [WP_038516436_1]

87. UDP-N-acetylmuramoyl-L-alanyl-D-glutamyl-meso-2,6-diaminopimelate synthetase (UAAGDS), EC 6.3.2.13
   Meso-2,6-Diaminoheptanedioate + ATP + UDP-N-acetylmuramoyl-L-alanyl-D-glutamate -> ADP + H+ + Phosphate + UDP-N-acetylmuramoyl-L-alanyl-D-gamma-glutamyl-meso-2,6-diaminopimelate  (cytosol)
   Genes: AJAP_RS27030 [WP_038516441_1]

88. Alpha-D-glucose cytidylyltransferase (G1PCTYT), EC 2.7.7.33
   CTP + D-Glucose 1-phosphate + H+ <-> Diphosphate + CDP-glucose  (cytosol)
   Genes: AJAP_RS36275 [WP_038519972_1]

89. CDP glucose 4 6 dehydratase (CDPGLC46DH), EC 4.2.1.45
   CDP-glucose -> H2O + CDP-4-dehydro-6-deoxy-D-glucose  (cytosol)

90. CDP 4 dehydro 6 deoxyglucose reductase (CDP4D6DGLCRx)
   H+ + Nicotinamide adenine dinucleotide - reduced + CDP-4-dehydro-6-deoxy-D-glucose -> H2O + Nicotinamide adenine dinucleotide + CDP-4-dehydro-3-6-dideoxy-D-glucose  (cytosol)

91. CDP abequose synthase (CDPABEQS)
   H+ + Nicotinamide adenine dinucleotide - reduced + CDP-4-dehydro-3-6-dideoxy-D-glucose -> Nicotinamide adenine dinucleotide + CDP-abequose  (cytosol)

92. Abequosyl transferase (UDCPAT)
   CDP-abequose + Undecaprenyl diphosphate galactose-rhamnose-mannose -> CDP + H+ + Undecaprenyl diphosphate galactose-rhamnose-mannose-abequose  (cytosol)

93. O-antigen Acetyl-Transferase (OACT)
   Acetyl-CoA + Undecaprenyl diphosphate galactose-rhamnose-mannose-abequose -> Coenzyme A + Undecaprenyl diphosphate galactose-rhamnose-mannose-abequose-acetyl  (cytosol)

94. Glucose-1-phosphate thymidylyltransferase (G1PTT), EC 2.7.7.24
   DTTP + D-Glucose 1-phosphate + H+ -> DTDPglucose + Diphosphate  (cytosol)
   Genes: rfbA [WP_038519953_1] or AJAP_RS36275 [WP_038519972_1]

95. DTDPglucose 4,6-dehydratase (TDPGDH), EC 4.2.1.46
   DTDPglucose -> DTDP-4-dehydro-6-deoxy-D-glucose + H2O  (cytosol)
   Genes: wzt [WP_038507553_1] or AJAP_RS14345 [WP_038511620_1] or rfbB [WP_038519200_1]

96. DTDP-4-dehydrorhamnose 3,5-epimerase (TDPDRE), EC 5.1.3.13
   DTDP-4-dehydro-6-deoxy-D-glucose -> DTDP-4-dehydro-6-deoxy-L-mannose  (cytosol)
   Genes: AJAP_RS05200 [WP_038508670_1] or AJAP_RS36310 [WP_038519986_1]

97. DTDP-4-dehydrorhamnose reductase (TDPDRR), EC 1.1.1.133
   DTDP-4-dehydro-6-deoxy-L-mannose + H+ + Nicotinamide adenine dinucleotide phosphate - reduced -> DTDP-L-rhamnose + Nicotinamide adenine dinucleotide phosphate  (cytosol)
   Genes: WP_038524407.1

98. Rhamnosyl transferase (UDCPRT)
   DTDP-L-rhamnose + Undecaprenyl diphosphate galactose -> DTDP + H+ + Undecaprenyl diphosphate galactose-rhamnose  (cytosol)

99. Mannosyl transferase (UDCPMT)
   GDP-D-mannose + Undecaprenyl diphosphate galactose-rhamnose -> GDP + H+ + Undecaprenyl diphosphate galactose-rhamnose-mannose  (cytosol)

100. UTP-glucose-1-phosphate uridylyltransferase (irreversible) (GALUi), EC 2.7.7.9
   D-Glucose 1-phosphate + H+ + UTP -> Diphosphate + UDPglucose  (cytosol)
   Genes: AJAP_RS03725 [WP_038508180_1]

101. UDPglucose 6-dehydrogenase (UDPGD), EC 1.1.1.22
   H2O + 2 Nicotinamide adenine dinucleotide + UDPglucose -> 3 H+ + 2 Nicotinamide adenine dinucleotide - reduced + UDP-D-glucuronate  (cytosol)
   Genes: AJAP_RS05750 [WP_038508836_1] or AJAP_RS12025 [WP_038510729_1] or AJAP_RS00510 [WP_084097986_1]

102. Glutamine-fructose-6-phosphate transaminase (GF6PTA), EC 2.6.1.16
   D-Fructose 6-phosphate + L-Glutamine -> D-Glucosamine 6-phosphate + L-Glutamate  (cytosol)
   Genes: AJAP_RS02135 [WP_037336305_1] or glmS [WP_037345307_1] or AJAP_RS13380 [WP_038511239_1] or glmS [WP_038524482_1]

103. Phosphoglucosamine mutase (PGAMT), EC 5.4.2.10
   D-Glucosamine 1-phosphate <-> D-Glucosamine 6-phosphate  (cytosol)

104. Glutamate racemase (GLUR), EC 5.1.1.3
   D-Glutamate <-> L-Glutamate  (cytosol)
   Genes: murI [WP_007028257_1]

105. Mannose-1-phosphate guanylyltransferase (GDP) (MAN1PT2), EC 2.7.7.22
   GDP + H+ + D-Mannose 1-phosphate -> GDP-D-mannose + Phosphate  (cytosol)

106. Myo-inositol 1-phosphatase (MI1PP), EC 3.1.3.25
   H2O + 1D-myo-Inositol 1-phosphate -> Myo-Inositol + Phosphate  (cytosol)
   Genes: AJAP_RS01835 [WP_038507732_1] or AJAP_RS12320 [WP_038510815_1] or AJAP_RS25565 [WP_038515804_1] or AJAP_RS32485 [WP_038518626_1]

107. Undecaprenyl-diphosphatase (UDCPDP)
   H2O + Undecaprenyl diphosphate -> H+ + Phosphate + Undecaprenyl phosphate  (cytosol)
   Genes: AJAP_RS18130 [WP_037311927_1]

108. Undecaprenol-phosphate galactosephosphotransferase (UDCPGT)
   2 H+ + Undecaprenyl phosphate + UDPgalactose -> UMP + Undecaprenyl diphosphate galactose  (cytosol)